One subsystem of EMBL GEMs Rubellimicrobium thermophilum DSM 16684, a genome-scale metabolic model of Rubellimicrobium thermophilum DSM 16684: 5 reactions and 4 genes.
The model file names no subsystems; reactions are grouped by the subsystem or pathway that their identifiers have in BiGG, VMH, KEGG or MetaCyc, so a group may be only a fragment of its pathway.

1. Nicotinate-mononucleotide adenylyltransferase, EC 6.3.5.1
   ATP + Deamino-NAD+ + L-Glutamine + H2O => AMP + L-Glutamate + H+ + NAD+ + Diphosphate  (cytosol)
   Genes: WP_021097598.1

2. Nicotinamide ribonucleotide phosphohydrolase, EC 3.1.3.5
   H2O + NMN => Phosphate + N Ribosylnicotinamide C11H15N2O5  (cytosol)
   Genes: WP_021097921.1 or WP_021098150.1

3. Purine nucleoside phosphorylase, EC 2.4.2.1
   Phosphate + N Ribosylnicotinamide C11H15N2O5 <=> H+ + Nicotinamide + Alpha-D-Ribose 1-phosphate  (cytosol)
   Genes: WP_021098160.1

4. Nicotinate D-ribonucleotide synthase (ATP), EC 2.7.1.173
   ATP + Nicotinate D-ribonucleoside => ADP + H+ + Nicotinate D-ribonucleotide  (cytosol)
   Genes: WP_021097921.1 or WP_021098150.1

5. 5'-nucleotidase, EC 3.1.3.5
   H2O + Nicotinate D-ribonucleotide => Phosphate + Nicotinate D-ribonucleoside  (cytosol)
   Genes: WP_021097921.1

Genes: WP_021097598.1, WP_021097921.1, WP_021098150.1, WP_021098160.1

Subsystem: NAD Metabolism